EMBL GEMs Nocardia inohanensis NBRC 100128: Fatty Acid Degradation
Organism: Nocardia inohanensis NBRC 100128
3 reactions and 11 genes.
The model file names no subsystems; reactions are grouped by the subsystem or pathway that their identifiers have in BiGG, VMH, KEGG or MetaCyc, so a group may be only a fragment of its pathway.

1. Acyl-CoA dehydrogenase (butanoyl-CoA), EC 1.3.99.2
   Crotonoyl-CoA + H+ + Nicotinamide adenine dinucleotide - reduced => Butanoyl-CoA + Nicotinamide adenine dinucleotide  (cytosol)
   Genes: WP_067815439.1 or WP_067816225.1 or WP_067818466.1 or WP_067820176.1 or WP_067830176.1 or WP_067830182.1

2. Acyl-CoA dehydrogenase (hexanoyl-CoA), EC 1.3.1.44
   H+ + Trans-Hex-2-enoyl-CoA + Nicotinamide adenine dinucleotide - reduced => Hexanoyl-CoA (n-C6:0CoA) + Nicotinamide adenine dinucleotide  (cytosol)
   Genes: WP_067818466.1 or WP_067820176.1 or WP_067830182.1

3. Fatty acid  CoA ligase  tetradecanoate
   ATP + Coenzyme A + Tetradecanoate (n-C14:0) => AMP + Diphosphate + Tetradecanoyl-CoA (n-C14:0CoA)  (cytosol)
   Genes: WP_067813682.1 or WP_067822095.1 or WP_067824390.1 or WP_067830173.1 or WP_084524087.1